Organism: Cerasicoccus arenae. Proteins placed by automatic annotation (unreviewed entries).

Sub-pathway: 5-aminolevulinate from L-glutamyl-tRNA(Glu)
Step 1 of 2: glutamyl-tRNA reductase (EC 1.2.1.70). Genes: hemA (GCM10007047_11490, A0A8J3DIM5)
  (S)-4-amino-5-oxopentanoate + tRNA(Glu) + NADP(+) = L-glutamyl-tRNA(Glu) + NADPH + H(+) [RHEA:12344]
Step 2 of 2: glutamate-1-semialdehyde 2,1-aminomutase (EC 5.4.3.8). Genes: hemL (GCM10007047_19490, A0A8J3GD08)
  (S)-4-amino-5-oxopentanoate = 5-aminolevulinate [RHEA:14265]

Sub-pathway: coproporphyrinogen-III from 5-aminolevulinate
Step 1 of 4: porphobilinogen synthase (EC 4.2.1.24). Genes: hemB (GCM10007047_15570, A0A8J3GE22)
  2 5-aminolevulinate = porphobilinogen + 2 H2O + H(+) [RHEA:24064]
Step 4 of 4: uroporphyrinogen decarboxylase (EC 4.1.1.37). Genes: hemE (GCM10007047_19470, A0A8J3GED8)
  uroporphyrinogen III + 4 H(+) = coproporphyrinogen III + 4 CO2 [RHEA:19865]

Sub-pathway: protoporphyrinogen-IX from coproporphyrinogen-III (AdoMet route)
Step 1 of 1: coproporphyrinogen dehydrogenase (EC 1.3.98.3). Genes: hemN (GCM10007047_18670, A0A8J3DFZ2)
  coproporphyrinogen III + 2 S-adenosyl-L-methionine = protoporphyrinogen IX + 2 5'-deoxyadenosine + 2 L-methionine + 2 CO2 [RHEA:15425]

Sub-pathway: protoporphyrinogen-IX from coproporphyrinogen-III (O2 route)
Step 1 of 1: coproporphyrinogen oxidase (EC 1.3.3.3). Genes: hemF (GCM10007047_19460, A0A8J3GF19)
  coproporphyrinogen III + O2 + 2 H(+) = protoporphyrinogen IX + 2 CO2 + 2 H2O [RHEA:18257]

Pathway: protoporphyrin-IX biosynthesis (porphyrin-containing compound metabolism) in Cerasicoccus arenae.
